L-histidine degradation into L-glutamate in Luteimonas marina

Class: Amino-acid degradation. Proteins placed by automatic annotation (unreviewed entries).

Sub-pathway: N-formimidoyl-L-glutamate from L-histidine
Step 2 of 3: urocanate hydratase (EC 4.2.1.49). Genes: hutU (FQY83_16325, A0A5C5TX06)
  4-imidazolone-5-propanoate = trans-urocanate + H2O [RHEA:13101]
Step 3 of 3: imidazolonepropionase (EC 3.5.2.7). Genes: hutI (FQY83_16370, A0A5C5TW21)
  4-imidazolone-5-propanoate + H2O = N-formimidoyl-L-glutamate [RHEA:23660]
